MapMan bin: Photosynthesis > calvin cycle > glyceraldehyde 3-phosphate dehydrogenase (GAPDH) activity > regulatory protein (CP12) of GAPDH activity
Species: Manihot esculenta
Database: MapMan bin assignment (MapMan store resource 540)
Identifier: 1.2.3.2
Parent bin: Photosynthesis > calvin cycle > glyceraldehyde 3-phosphate dehydrogenase (GAPDH) activity

Genes assigned to this bin (2):
- LOC110614555 (calvin cycle protein CP12-2, chloroplastic)
- LOC110616054 (calvin cycle protein CP12-3, chloroplastic)
